Gut microbiome atlas model msp_1777, a genome-scale metabolic model of unclassified Lachnospiraceae (metagenomic species pangenome msp_1777): subsystems with one or two reactions
The model file names no subsystems; reactions are grouped by the subsystem or pathway that their identifiers have in BiGG, VMH, KEGG or MetaCyc, so a group may be only a fragment of its pathway.

(aminomethyl)phosphonate degradation
1. Pyrophosphate phosphohydrolase (rxn00001), EC 3.6.1.1
   H2O + PPi -> 2 Phosphate + 2 H+  (cytosol)

pyruvate fermentation to acetate and lactate I
1. pyruvate:NAD+ 2-oxidoreductase (CoA-acetylating) (rxn00154), EC 1.2.4.1, 1.8.1.4, 2.3.1.12, 1.2.1.51
   NAD + CoA + Pyruvate -> NADH + CO2 + Acetyl-CoA  (cytosol)

superoxide radicals degradation
1. Superoxide:superoxide oxidoreductase (rxn00206), EC 1.15.1.1
   2 O2- -> O2 + H2O2  (cytosol)

glucose and glucose-1-phosphate degradation
1. D-Glucose-1-phosphate phosphohydrolase (rxn00221), EC 3.1.3.10
   H2O + Glucose-1-phosphate -> Phosphate + D-Glucose + H+  (cytosol)

Synthesis and degradation of ketone bodies
1. (S)-3-Hydroxy-3-methylglutaryl-CoA acetoacetate-lyase (rxn00991), EC 4.1.3.4
   HMG-CoA <-> Acetyl-CoA + Acetoacetate  (cytosol)
2. Succinyl-CoA:3-oxo-acid CoA-transferase (rxn00290), EC 2.8.3.5
   Succinyl-CoA + Acetoacetate <-> Succinate + Acetoacetyl-CoA  (cytosol)

S-methyl-5-thio-alpha-D-ribose 1-phosphate degradation II
1. O-Acetyl-L-homoserine acetate-lyase (adding methanethiol) (rxn00453), EC 2.5.1.49, 4.2.99.10
   MTTL + O-Acetyl-L-homoserine -> Acetate + L-Methionine + H+  (cytosol)

glycerol degradation V
1. Phosphoenolpyruvate:glycerone phosphotransferase (rxn00745), EC 2.7.1.121
   Phosphoenolpyruvate + Glycerone -> Pyruvate + Glycerone-phosphate  (cytosol)

Carbon fixation in photosynthetic organisms
1. D-Fructose 6-phosphate:D-glyceraldehyde-3-phosphate glycolaldehyde (rxn00785), EC 2.2.1.1
   D-fructose-6-phosphate + Glyceraldehyde3-phosphate <-> D-Xylulose5-phosphate + D-Erythrose4-phosphate  (cytosol)
2. Sedoheptulose 1,7-bisphosphate D-glyceraldehyde-3-phosphate-lyase (rxn01334), EC 4.1.2.13
   Sedoheptulose 1,7-bisphosphate <-> Glycerone-phosphate + D-Erythrose4-phosphate  (cytosol)

Biotin metabolism
1. Biotin:CoA ligase (AMP-forming) (rxn00792), EC 6.2.1.11, 6.3.4.9, 6.3.4.10, 6.3.4.11, 6.3.4.15
   PPi + Biotinyl-5-AMP -> ATP + H+ + BIOT  (cytosol)
2. Biotinyl-5'-AMP:apo-[carboxylase] ligase (AMP-forming) (rxn06864), EC 6.3.4.9, 6.3.4.10, 6.3.4.11, 6.3.4.15
   Biotinyl-5-AMP + Apo-[carboxylase] -> AMP + Holo-[carboxylase]  (cytosol)

Toluene degradation
1. 4-hydroxybenzaldehyde:NAD+ oxidoreductase (rxn00957), EC 1.2.1.28, 1.2.1.64, 1.2.1.67
   H2O + NAD + p-Hydroxybenzaldehyde -> NADH + 2 H+ + 4-Hydroxybenzoate  (cytosol)

L-idonate degradation
1. D-Gluconate:NAD+ 5-oxidoreductase (rxn01276), EC 1.1.1.69
   NADH + H+ + 5-Dehydrogluconate -> NAD + GLCN  (cytosol)
2. D-Gluconate:NADP+ 5-oxidoreductase (rxn01278), EC 1.1.1.69
   NADPH + H+ + 5-Dehydrogluconate -> NADP + GLCN  (cytosol)

sedoheptulose bisphosphate bypass
1. ATP:Sedoheptulose 7-phosphate 1-phosphotransferase (rxn01343), EC 2.7.1.11
   ATP + Sedoheptulose7-phosphate -> ADP + Sedoheptulose 1,7-bisphosphate  (cytosol)

L-lysine biosynthesis I
1. L-Aspartate-4-semialdehyde hydro-lyase (adding pyruvate and (rxn01644), EC 4.2.1.52
   Pyruvate + L-Aspartate4-semialdehyde -> 2 H2O + H+ + Dihydrodipicolinate  (cytosol)

C5-Branched dibasic acid metabolism
1. Itaconate:CoA ligase (ADP-forming) (rxn01731), EC 6.2.1.5
   ATP + CoA + Itaconate <-> ADP + Phosphate + Itaconyl-CoA  (cytosol)

Cyanoamino acid metabolism
1. amygdalin beta-glucosidase (rxn02139), EC 3.2.1.117
   H2O + (R)-Amygdalin -> D-Glucose + (R)-Prunasin  (cytosol)
2. (R)-Prunasin beta-D-glucohydrolase (rxn01860), EC 3.2.1.118
   H2O + (R)-Prunasin -> D-Glucose + Mandelonitrile  (cytosol)

Tryptophan metabolism
1. Indole-3-acetaldehyde:NAD+ oxidoreductase (rxn01937), EC 1.2.1.3
   H2O + NAD + Indoleacetaldehyde -> NADH + 2 H+ + Indoleacetate  (cytosol)
2. 5-Hydroxyindoleacetaldehyde:NAD+ oxidoreductase (rxn03354), EC 1.2.1.3
   H2O + NAD + 5-Hydroxyindoleacetaldehyde -> NADH + 2 H+ + 5-Hydroxyindoleacetate  (cytosol)

Polyketide sugar unit biosynthesis
1. dTDP-4-amino-4,6-dideoxy-D-glucose:2-oxoglutarate aminotransferase (rxn01999), EC 2.6.1.33
   2-Oxoglutarate + dTDP-4-amino-4,6-dideoxy-D-glucose -> L-Glutamate + dTDP-4-oxo-6-deoxy-D-glucose  (cytosol)

methylglyoxal degradation VI
1. (R)-Propane-1,2-diol:NAD+ oxidoreductase (rxn02209), EC 1.1.1.77
   NADH + H+ + D-Lactaldehyde -> NAD + (R)-1,2-Propanediol  (cytosol)

Sphingolipid metabolism
1. beta-D-Galactosyl-1,4-beta-D-glucosylceramide galactohydrolase (rxn02409), EC 3.2.1.23
   H2O + LacCer -> beta D-Galactose + Glucocerebroside  (cytosol)
2. beta-D-Galactosyl-1,4-beta-D-glucosylceramide galactohydrolase (rxn11567), EC 3.2.1.23
   H2O + LacCer -> Galactose + Glucocerebroside  (cytosol)

superpathway of seleno-compound metabolism
1. O3-Acetyl-L-serine acetate-lyase (adding hydrogen sulfide) (rxn02571), EC 2.5.1.47
   O-Acetyl-L-serine + Selenide <-> Acetate + H+ + Selenocysteine  (cytosol)

Caprolactam degradation
1. epsilon-Caprolactone lactonohydrolase (rxn02663), EC 3.1.1.17
   H2O + 2-Oxepanone -> H+ + 6-Hydroxyhexanoate  (cytosol)
2. 6-Hydroxyhexanoate:NADP+ oxidoreductase (rxn03546), EC 1.1.1.2
   NADPH + H+ + 6-Oxohexanoate -> NADP + 6-Hydroxyhexanoate  (cytosol)

enterobacterial common antigen biosynthesis
1. dTDP-4-amino-4,6-dideoxy-D-galactose:2-oxoglutarate aminotransferase (rxn03066), EC 2.6.1.59, 2.6.1.33
   2-Oxoglutarate + dTDP-4-amino-4,6-dideoxy-D-galactose -> L-Glutamate + dTDP-4-oxo-6-deoxy-D-glucose  (cytosol)

lactose degradation II
1. 3-Ketolactose galactohydrolase (rxn03273), EC 3.2.1.23
   H2O + 3-Ketolactose -> beta-D-Glucose + 3-Keto-beta-D-galactose  (cytosol)

Phenylpropanoid biosynthesis
1. beta-D-Glucosyl-2-coumarinate glucohydrolase (rxn03402), EC 3.2.1.21
   H2O + beta-D-Glucosyl-2-coumarinate -> D-Glucose + 2-Coumarinate  (cytosol)

Aminobenzoate degradation
1. NADPH:p-benzoquinone oxidoreductase (rxn03558), EC 1.6.5.6, 1.6.5.2
   NADPH + H+ + Chinone -> NADP + Quinol  (cytosol)

Lipopolysaccharide biosynthesis
1. sedoheptulose 7-phosphate isomerase (rxn03917), EC 5.-.-.-
   Sedoheptulose7-phosphate <-> D-Glycero-D-manno-heptose7-phosphate  (cytosol)

Limonene and pinene degradation
1. Aldehyde:NAD+ oxidoreductase (rxn04234), EC 1.2.1.3
   H2O + NAD + Perillaldehyde -> NADH + 2 H+ + Perillic acid  (cytosol)

Biosynthesis of ansamycins
1. sedoheptulose-7-phosphate:D-glyceraldehyde-3-phosphate (rxn04443), EC 2.2.1.1
   ribose-5-phosphate + Aminofructose 6-phosphate -> Sedoheptulose7-phosphate + Iminoerythrose 4-phosphate  (cytosol)

Biosynthesis of vancomycin group antibiotics
1. rxn04482
   FMN + (S)-4-Hydroxymandelate -> FMNH2 + 4-Hydroxybenzoylformate  (cytosol)

Naphthalene degradation
1. alcohol:NAD+ oxidoreductase (rxn04726), EC 1.1.1.1
   NADH + H+ + 1-Naphthaldehyde -> NAD + 1-Naphthalenemethanol  (cytosol)
2. alcohol:NAD+ oxidoreductase (rxn04736), EC 1.1.1.1
   NADH + H+ + 2-Naphthaldehyde -> NAD + (2-Naphthyl)methanol  (cytosol)

Metabolism of xenobiotics by cytochrome P450
1. 1,2-Dihydronaphthalene-1,2-diol dehydrogenase (rxn04822), EC 1.3.1.20
   NADP + 1,2-Dihydronaphthalene-1,2-diol -> NADPH + H+ + 1,2-Naphthalenediol  (cytosol)

adenosylcobalamin biosynthesis II (aerobic)
1. S-adenosyl-L-methionine:precorrin-1 C-methyltransferase (rxn05006), EC 2.1.1.107
   S-Adenosyl-homocysteine + H+ + Precorrin 2 -> S-Adenosyl-L-methionine + Precorrin 1  (cytosol)
2. S-adenosyl-L-methionine:uroporphyrinogen-III C-methyltransferase (rxn05005), EC 2.1.1.107
   S-Adenosyl-homocysteine + H+ + Precorrin 1 -> S-Adenosyl-L-methionine + UroporphyrinogenIII  (cytosol)

long-chain fatty acid activation
1. fatty-acid--CoA ligase (tetradecanoate) (rxn05736), EC 6.2.1.3
   ATP + CoA + H+ + Myristic acid -> PPi + AMP + Myristoyl-CoA  (cytosol)

N-Glycan biosynthesis
1. GDPmannose:dolichyl-phosphate O-beta-D-mannosyltransferase (rxn05918), EC 2.4.1.83
   GDP-mannose + Dolichyl phosphate <-> GDP + Dolichyl phosphate D-mannose  (cytosol)

Ether lipid metabolism
1. Acetyl-CoA:1-alkyl-sn-glycero-3-phosphate 2-O-acetyltransferase (rxn06664), EC 2.3.1.51
   Acyl-CoA + 1-Alkyl-sn-glycero-3-phosphate -> CoA + 2-Acyl-1-alkyl-sn-glycero-3-phosphate  (cytosol)

Penicillin and cephalosporin biosynthesis
1. Penicillin hydrolase (rxn07099), EC 3.5.2.6
   H2O + Penam -> H+ + Penicilloic acid  (cytosol)

UREA CYCLE
1. rxn07456, EC 6.3.5.5
   2 ATP + NH3 + H2CO3 -> 2 ADP + Phosphate + H+ + Carbamoylphosphate  (cytosol)

vancomycin resistance I
1. D-Ala-D-Ala dipeptidase (rxn07466), EC 3.4.13.22, 3.4.17.14
   H2O + Ala-Ala <-> 2 D-Alanine  (cytosol)

Biosynthesis of unsaturated fatty acids
1. rxn07573, EC 1.1.1.-
   NADPH + H+ + 3-Oxostearoyl-CoA -> NADP + 3-Hydroxystearoyl-CoA  (cytosol)

Lipoic acid metabolism
1. octanoyl-[acp]:protein N6-octanoyltransferase (rxn07580), EC 2.3.1.181
   Octanoyl-ACP + Apoprotein -> H+ + ACP + Protein N6-(octanoyl)lysine  (cytosol)

superpathway of fatty acid biosynthesis II (plant)
1. enoyl-[acyl-carrier-protein] reductase (NADH) (n-C16:0) (rxn08392), EC 1.3.1.9
   NADH + H+ + (2E)-Hexadecenoyl-[acp] -> NAD + Palmitoyl-ACP  (cytosol)
2. fatty-acyl-ACP hydrolase (rxn08436), EC 3.1.2.14
   H2O + Palmitoyl-ACP -> H+ + Palmitate + ACP  (cytosol)

palmitate biosynthesis I (animals and fungi)
1. enoyl-[acyl-carrier-protein] reductase (NADPH) (n-C16:0) (rxn08393), EC 1.3.1.10
   NADPH + H+ + (2E)-Hexadecenoyl-[acp] -> NADP + Palmitoyl-ACP  (cytosol)

superpathway of phospholipid biosynthesis I (bacteria)
1. stearoyl-glycerol-3-phosphate O-acyltransferase (rxn10204), EC 2.3.1.15
   Glycerol-3-phosphate + strcoa -> CoA + 1-octadecanoyl-sn-glycerol 3-phosphate  (cytosol)

Flavone and flavonol biosynthesis
1. beta-D-glucuronoside glucuronosohydrolase (rxn11513), EC 3.2.1.31
   H2O + Luteolin 7-O-[beta-D-glucuronosyl-(1->2)-beta-D-glucuronide]-4'-O-beta-D- glucuronide -> Glucuronate + Luteolin 7-O-beta-D-diglucuronide  (cytosol)

1,5-anhydrofructose degradation
1. 1,5-anhydro-D-mannitol:NADP+ oxidoreductase (rxn11728), EC 1.1.1.292
   NADPH + H+ + 1,5-Anhydro-D-fructose -> NADP + 1,5-Anhydro-D-mannitol  (cytosol)

Phosphonate and phosphinate metabolism
1. acetyl-CoA:demethylphosphinothricin N-acetyltransferase (rxn14043), EC 2.3.1.-, 2.3.1.183
   Acetyl-CoA + Demethylphosphinothricin <-> CoA + N-Adpt  (cytosol)

sulfide oxidation III (persulfide dioxygenase)
1. S-sulfanylglutathione:oxygen oxidoreductase (rxn14050), EC 1.13.11.18
   H2O + O2 + S-Sulfanylglutathione -> GSH + Sulfite  (cytosol)

ketogluconate metabolism
1. 2-dehydro-L-idonate:NADP+ 5-oxidoreductase (rxn14063), EC 1.1.1.274
   NADP + L-Sorbosonate <-> NADPH + H+ + 2,5-diketo-D-gluconate  (cytosol)

ATP biosynthesis
1. ATP synthase (four protons for one ATP) (periplasm) (rxn08173), EC 3.6.3.14, 7.1.2.2
   ADP [cytosol] + Phosphate [cytosol] + 4 H+ [extracellularC] -> H2O [cytosol] + ATP [cytosol] + 3 H+ [cytosol]

L-leucine degradation I
1. 4-Methyl-2-oxopentanoate:NAD+ oxidoreductase (rxn01207_1), EC 1.2.1.25
   ADP + Phosphate + Isovaleryl-CoA -> ATP + CoA + Isovaleric acid  (cytosol)